MapMan bin: Protein biosynthesis > ribosome biogenesis > large ribosomal subunit (LSU) > LSU processome > pre-60S ribosomal subunit nuclear assembly > assembly factor (NOP16)
Species: Capsicum annuum
Database: MapMan bin assignment (PLAZA 5.0)
Identifier: 17.1.2.2.1.6
Parent bin: Protein biosynthesis > ribosome biogenesis > large ribosomal subunit (LSU) > LSU processome > pre-60S ribosomal subunit nuclear assembly

Genes assigned to this bin (1):
- CAN.G339.16
